L-histidine biosynthesis in Gemmiger formicilis

Class: Amino-acid biosynthesis. Proteins placed by automatic annotation (unreviewed entries).

Sub-pathway: L-histidine from 5-phospho-alpha-D-ribose 1-diphosphate
Step 5 of 9: imidazole glycerol-phosphate synthase (EC 4.3.2.10). Genes: SAMN02745178_01566 (A0A1T4X8B3)
  5-[(5-phospho-1-deoxy-D-ribulos-1-ylimino)methylamino]-1-(5-phospho-beta-D-ribosyl)imidazole-4-carboxamide + L-glutamine = D-erythro-1-(imidazol-4-yl)glycerol 3-phosphate + 5-amino-1-(5-phospho-beta-D-ribosyl)imidazole-4-carboxamide + L-glutamate + H(+) [RHEA:24793]
Step 5 of 9: imidazole glycerol-phosphate synthase (EC 4.3.2.10); glutaminase (EC 3.5.1.2). Genes: hisH (SAMN02745178_01567, A0A1T4X8B7)
  5-[(5-phospho-1-deoxy-D-ribulos-1-ylimino)methylamino]-1-(5-phospho-beta-D-ribosyl)imidazole-4-carboxamide + L-glutamine = D-erythro-1-(imidazol-4-yl)glycerol 3-phosphate + 5-amino-1-(5-phospho-beta-D-ribosyl)imidazole-4-carboxamide + L-glutamate + H(+) [RHEA:24793]
  L-glutamine + H2O = L-glutamate + NH4(+) [RHEA:15889]
Step 6 of 9: imidazoleglycerol-phosphate dehydratase (EC 4.2.1.19). Genes: hisB (SAMN02745178_00381, A0A1T4WD20)
  D-erythro-1-(imidazol-4-yl)glycerol 3-phosphate = 3-(imidazol-4-yl)-2-oxopropyl phosphate + H2O [RHEA:11040]
